Taurine and hypotaurine metabolism - Streptomyces globisporus
KEGG pathway sgb00430
Organism: Streptomyces globisporus (Prokaryotes > Bacteria > Actinomycetota > Streptomyces)
Projected from a reference pathway through KEGG orthologs, so not all of it need apply to this organism.
Class: Metabolism > Metabolism of other amino acids

Phosphate acetyltransferase-acetate kinase pathway, acetyl-CoA => acetate (module M00579, complete in this genome)
1. Acetyl-CoA <=> Acetyl phosphate. Acetyl-CoA + Orthophosphate <=> CoA + Acetyl phosphate (R00230, EC 2.3.1.8). Catalysed by phosphate acetyltransferase: WQO_24950.
2. Acetyl phosphate <=> Acetate. ATP + Acetate <=> ADP + Acetyl phosphate (R00315, EC 2.7.2.1). Catalysed by acetate kinase: WQO_24945, WQO_32795.

Further reactions
- L-Cysteate => Taurine. L-Cysteate <=> Taurine + CO2 (R01682, EC 4.1.1.15). Catalysed by glutamate decarboxylase: WQO_15215.
- 2-Oxoglutarate + Taurine => L-Glutamate + Sulfoacetaldehyde. Taurine + 2-Oxoglutarate <=> Sulfoacetaldehyde + L-Glutamate (R01684, EC 2.6.1.55). Catalysed by taurine---2-oxoglutarate transaminase: WQO_18855.
- L-Glutamate => 2-Oxoglutarate. L-Glutamate + NAD+ + H2O <=> 2-Oxoglutarate + Ammonia + NADH + H+ (R00243, EC 1.4.1.2). Catalysed by glutamate dehydrogenase: WQO_12825.
- Taurine => 5-L-Glutamyl-taurine. (5-L-Glutamyl)-peptide + Taurine <=> Peptide + 5-L-Glutamyl-taurine (R01687, EC 2.3.2.2). Catalysed by gamma-glutamyltranspeptidase / glutathione hydrolase: WQO_29100, WQO_29365.
- Taurine => Aminoacetaldehyde + Sulfite. Taurine + 2-Oxoglutarate + Oxygen <=> Sulfite + Aminoacetaldehyde + Succinate + CO2 (R05320, EC 1.14.11.17). Catalysed by taurine dioxygenase: WQO_20730.
- L-Alanine <=> Pyruvate. L-Alanine + NAD+ + H2O <=> Pyruvate + Ammonia + NADH + H+ (R00396, EC 1.4.1.1). Catalysed by alanine dehydrogenase: WQO_06690.
- 3-Sulfino-L-alanine => Hypotaurine. 3-Sulfino-L-alanine <=> Hypotaurine + CO2 (R02466, EC 4.1.1.15). Catalysed by glutamate decarboxylase: WQO_15215.

Modules complete in this genome
- Phosphate acetyltransferase-acetate kinase pathway, acetyl-CoA => acetate (M00579)
